Cationic antimicrobial peptide (CAMP) resistance - Betaproteobacteria bacterium GR16-43
KEGG pathway beba01503
Organism: Betaproteobacteria bacterium GR16-43 (Prokaryotes > Bacteria > Betaproteobacteria > unclassified Betaproteobacteria)
Projected from a reference pathway through KEGG orthologs, so not all of it need apply to this organism.
Class: Human Diseases > Drug resistance: antimicrobial

Cationic antimicrobial peptides (CAMPs) play an important role in host defense against microbial infection and are key components of the innate immune response. These are found among all classes of life ranging from prokaryotes to humans. In addition to the natural peptides, thousands of synthetic variants have been produced. CAMPs weaken the integrity of the bacterial inner and outer membranes and subsequently kill bacterial cells. On the other hand, bacteria have developed a number of mechanisms against CAMPs. These resistance mechanisms include decreased affinity to CAMPs by substitution of anionic cell surface constituents with cationic molecules; biosynthesis and crosslinking of cell envelope components; external trapping mechanisms that bind or neutralize the CAMPs by direct secretion of proteins, or the release of CAMPs binding molecules from the host cell surface; membrane efflux pumps; and production of peptidases.

Interactions and regulation (reference wiring, genes placed by orthology)
Key: -> activation, -| inhibition, => induced expression, =| repressed expression, --- binding, -+- dissociation, ..> indirect effect, -/- lost interaction, ... state change.
Polymyxin B (INN)/Colistin (INN) -> BWI17_03985 [parS]/BWI17_20150 [parS]
BWI17_02095 [acrA] group (BWI17_02095 [acrA], BWI17_09830 [acrA], BWI17_10940 [acrA], BWI17_11810 [acrA], BWI17_18390 [acrA], BWI17_18450 [acrA]) --- BWI17_02100 [acrB] group (BWI17_02100 [acrB], BWI17_09825 [acrB], BWI17_10945 [acrB], BWI17_11815 [acrB], BWI17_18385 [acrB], BWI17_18455 [acrB])
the complex of BWI17_02095 [acrA] group + BWI17_02100 [acrB] group --- BWI17_05010 [tolC]
BWI17_22035 [lpxA] -> KDO2-lipid A

Genes
BWI17_03985: hypothetical protein [K18072; EC 2.7.13.3]
BWI17_20150: hypothetical protein [K18072; EC 2.7.13.3]
BWI17_13790: glycosyltransferase [K10012; EC 2.4.2.53]
BWI17_16570: 4-deoxy-4-formamido-L-arabinose-phosphoundecaprenol deformylase [K13014; EC 3.5.1.-]
BWI17_11265: hypothetical protein [K03760; EC 2.7.8.43]
BWI17_10655: N-acetylmuramoyl-L-alanine amidase [K01448; EC 3.5.1.28]
BWI17_09415: hypothetical protein [K04771; EC 3.4.21.107]
BWI17_15330: serine peptidase [K04771; EC 3.4.21.107]
BWI17_05650: hypothetical protein [K03673; EC 1.8.4.15]
BWI17_19035: peptidylprolyl isomerase [K03767; EC 5.2.1.8]
BWI17_02095: efflux transporter periplasmic adaptor subunit [K03585]
BWI17_09830: hypothetical protein [K03585]
BWI17_10940: efflux transporter periplasmic adaptor subunit [K03585]
BWI17_11810: hypothetical protein [K03585]
BWI17_18390: hypothetical protein [K03585]
BWI17_18450: hypothetical protein [K03585]
BWI17_02100: acriflavin resistance protein [K18138]
BWI17_09825: nodulation protein NolG [K18138]
BWI17_10945: RND transporter [K18138]
BWI17_11815: RND transporter [K18138]
BWI17_18385: RND transporter [K18138]
BWI17_18455: multidrug transporter AcrB [K18138]
BWI17_05010: hypothetical protein [K12340]
BWI17_22035: acyl-[acyl-carrier-protein]--UDP-N-acetylglucosamine O-acyltransferase [K00677; EC 2.3.1.129]

Related pathways
Amino sugar and nucleotide sugar metabolism; Lipopolysaccharide biosynthesis; Two-component system
